Organism: Streptomyces glebosus. Proteins placed by automatic annotation (unreviewed entries).

Sub-pathway: (S)-tetrahydrodipicolinate from L-aspartate
Step 1 of 4: aspartate kinase (EC 2.7.2.4). Genes: Sgleb_37840 (A0A640SWF1)
  L-aspartate + ATP = 4-phospho-L-aspartate + ADP [RHEA:23776]
Step 2 of 4: aspartate-semialdehyde dehydrogenase (EC 1.2.1.11). Genes: asd_1 (Sgleb_37850, A0A640SXG6), asd_2 (Sgleb_49740, A0A640SZQ4)
  L-aspartate 4-semialdehyde + phosphate + NADP(+) = 4-phospho-L-aspartate + NADPH + H(+) [RHEA:24284]
Step 3 of 4: 4-hydroxy-tetrahydrodipicolinate synthase (EC 4.3.3.7). Genes: dapA (Sgleb_02510, A0A640SMU1), dapA2 (Sgleb_20300, A0A640SR89), dapA1 (Sgleb_57440, A0A640T1T5)
  L-aspartate 4-semialdehyde + pyruvate = (2S,4S)-4-hydroxy-2,3,4,5-tetrahydrodipicolinate + H2O + H(+) [RHEA:34171]
Step 4 of 4: 4-hydroxy-tetrahydrodipicolinate reductase (EC 1.17.1.8). Genes: dapB (Sgleb_20350, A0A640SSI5)
  (S)-2,3,4,5-tetrahydrodipicolinate + NADP(+) + H2O = (2S,4S)-4-hydroxy-2,3,4,5-tetrahydrodipicolinate + NADPH + H(+) [RHEA:35331]
  (S)-2,3,4,5-tetrahydrodipicolinate + NAD(+) + H2O = (2S,4S)-4-hydroxy-2,3,4,5-tetrahydrodipicolinate + NADH + H(+) [RHEA:35323]

Sub-pathway: LL-2,6-diaminopimelate from (S)-tetrahydrodipicolinate (succinylase route)
Step 1 of 3: 2,3,4,5-tetrahydropyridine-2,6-dicarboxylate N-succinyltransferase (EC 2.3.1.117). Genes: dapD (Sgleb_57420, A0A640T7R2)
  (S)-2,3,4,5-tetrahydrodipicolinate + succinyl-CoA + H2O = (S)-2-succinylamino-6-oxoheptanedioate + CoA [RHEA:17325]

Sub-pathway: DL-2,6-diaminopimelate from LL-2,6-diaminopimelate
Step 1 of 1: diaminopimelate epimerase (EC 5.1.1.7). Genes: dapF (Sgleb_19840, A0A640SRH3)
  (2S,6S)-2,6-diaminopimelate = meso-2,6-diaminopimelate [RHEA:15393]

Sub-pathway: L-lysine from DL-2,6-diaminopimelate
Step 1 of 1: diaminopimelate decarboxylase (EC 4.1.1.20). Genes: lysA_1 (Sgleb_24010, A0A640SU25), lysA_2 (Sgleb_35780, A0A640SZ92)
  meso-2,6-diaminopimelate + H(+) = L-lysine + CO2 [RHEA:15101]

Pathway: L-lysine biosynthesis via DAP pathway (amino-acid biosynthesis) in Streptomyces glebosus.
